Glycolysis in Triticum aestivum

Class: Carbohydrate degradation. Proteins placed by automatic annotation (unreviewed entries).

Sub-pathway: D-glyceraldehyde 3-phosphate and glycerone phosphate from D-glucose
Step 1 of 4: hexokinase (EC 2.7.1.1). Genes: TraesCS1A02G342500 (A0A3B5Y4W5)
  D-fructose + ATP = D-fructose 6-phosphate + ADP + H(+) [RHEA:16125]
Step 1 of 4: hexokinase (EC 2.7.1.1); glucokinase (EC 2.7.1.2). Genes: LOC123050951 (A0A2X0SBQ6), LOC123041226 (A0A3B5XX27), LOC123140702 (A0A3B5Y1X1), TraesCS1A02G342500 (A0A3B5Y4E5), LOC123064602 (A0A3B5Y4U6), LOC123115324 (A0A3B5YUP3), LOC123092442 (A0A3B5YY87), LOC123140740 (A0A3B5Z289), LOC123141748 (A0A3B5Z3P2), LOC123180734 (A0A3B5ZSS7), LOC123169450 (A0A3B5ZVR7), LOC123182679 (A0A3B5ZZG3), LOC123182756 (A0A3B6A0Y0), TraesCS2A02G005200 (A0A3B6APH6), LOC123043050 (A0A3B6BX05), LOC123060383 (A0A3B6EBY7), LOC123062028 (A0A3B6EI80), LOC123061949 (A0A3B6EJ19), LOC123063415 (A0A3B6ES99), LOC123068920 (A0A3B6FH96), LOC123070644 (A0A3B6FP03), LOC123070748 (A0A3B6FQ10), LOC123072397 (A0A3B6FWK7), LOC123077437 (A0A3B6GMF9), LOC123079140 (A0A3B6GVJ3), LOC606367 (A0A3B6GYD1), LOC123080638 (A0A3B6H2A1)
  D-glucose + ATP = D-glucose 6-phosphate + ADP + H(+) [RHEA:17825]
  a D-hexose + ATP = a D-hexose 6-phosphate + ADP + H(+) [RHEA:22740]
  D-fructose + ATP = D-fructose 6-phosphate + ADP + H(+) [RHEA:16125]
Step 1 of 4: hexokinase (EC 2.7.1.1). Genes: LOC123182756 (A0A3B5ZZT5)
  a D-hexose + ATP = a D-hexose 6-phosphate + ADP + H(+) [RHEA:22740]
  D-fructose + ATP = D-fructose 6-phosphate + ADP + H(+) [RHEA:16125]
Step 2 of 4: glucose-6-phosphate isomerase (EC 5.3.1.9). Genes: GPI (Q1PBI3), LOC123187500 (A0A3B5XU98), LOC780596 (A0A3B5YSL1), LOC123180029 (A0A3B5ZN99), LOC123104030 (A0A3B6KKG1), LOC123112261 (A0A3B6LNA8), LOC123121778 (A0A3B6MTB1)
  alpha-D-glucose 6-phosphate = beta-D-fructose 6-phosphate [RHEA:11816]
Step 3 of 4: diphosphate--fructose-6-phosphate 1-phosphotransferase (EC 2.7.1.90). Genes: LOC123149506 (A0A1D6D1Q3), LOC123102428 (A0A3B6KC88), LOC123119629 (A0A3B6MKI7), LOC123128178 (A0A3B6NT17), LOC123137988 (A0A3B6PQZ6), LOC123145278 (A0A3B6QJC3), LOC123150564 (A0A3B6RD09), PFP-BETA (A0A3B6RG90), LOC123160787 (A0A3B6SHB1), PFP-ALPHA (A0A3B6TPT6)
  beta-D-fructose 6-phosphate + diphosphate = beta-D-fructose 1,6-bisphosphate + phosphate + H(+) [RHEA:13613]
Step 3 of 4: 6-phosphofructokinase (EC 2.7.1.11). Genes: PFK (A0A1D5UP90), LOC123140845 (A0A3B5Z314), LOC123103887 (A0A3B6KGH8), LOC123110798 (A0A3B6LI31), LOC123121647 (A0A3B6LMM0), LOC123149986 (A0A3B6R951), LOC123165545 (A0A3B6TIW4), LOC123068905 (A0A9R1FFQ5)
  beta-D-fructose 6-phosphate + ATP = beta-D-fructose 1,6-bisphosphate + ADP + H(+) [RHEA:16109]
Step 4 of 4: fructose-bisphosphate aldolase (EC 4.1.2.13). Genes: AlDP (C0KTA6), Q7X9K7, ald (Q8VWM9), LOC123071651 (W5D0E3), LOC123086572 (W5DTC2), LOC123091418 (W5EDL3), LOC123120002 (W5G4A2), LOC123071650 (A0A1D5VE13), LOC123059824 (A0A3B6E9X3), TraesCS3B02G025200 (A0A3B6FHK1), TraesCS3B02G422900 (A0A3B6FUA0), LOC123079991 (A0A3B6GZP8), TraesCS5A02G009400 (A0A3B6K9D1), LOC123148234 (A0A3B6RIU4), LOC123157039 (A0A3B6SGH3), LOC123165514 (A0A3B6TMY1), LOC123062809 (A0A9R1F9P5), LOC123076846 (A0A9R1FSZ4), LOC100415821 (A0A9R1GUC0), LOC123111000 (A0A9R1HF75), LOC123079989 (A0A9R1K2X6), LOC123079984 (A0A9R1K2Y8)
  beta-D-fructose 1,6-bisphosphate = D-glyceraldehyde 3-phosphate + dihydroxyacetone phosphate [RHEA:14729]

Sub-pathway: pyruvate from D-glyceraldehyde 3-phosphate
Step 3 of 5: phosphoglycerate mutase (2,3-diphosphoglycerate-dependent) (EC 5.4.2.11); phosphoglycerate mutase (2,3-diphosphoglycerate-independent) (EC 5.4.2.12). Genes: Q7XYD2, LOC543487 (A0A3B6EK73), LOC123079556 (A0A3B6H0L0), LOC123085765 (A0A3B6HR71), LOC123092239 (A0A3B6IR14), LOC123097577 (A0A3B6JK87), LOC123071196 (A0A9R1JVQ3)
  (2R)-2-phosphoglycerate = (2R)-3-phosphoglycerate [RHEA:15901]
Step 5 of 5: pyruvate kinase (EC 2.7.1.40). Genes: LOC123120278 (W5G100), LOC123070270 (A0A077S1E6), LOC123055209 (A0A1D5UPJ6), LOC123061107 (A0A1D5WW05), PK (A0A1W5KJA9), LOC123051905 (A0A3B5Y023), LOC123127923 (A0A3B5YYK7), LOC123181626 (A0A3B5ZV09), LOC123188631 (A0A3B6AXG8), LOC123191042 (A0A3B6B9C5), TraesCS2B02G257800 (A0A3B6C4W5), LOC123047406 (A0A3B6CIR4), LOC123052685 (A0A3B6DBK0), LOC123061644 (A0A3B6EGK3), LOC123069694 (A0A3B6FLR2), LOC123078713 (A0A3B6GSB7), LOC123086547 (A0A3B6HUK2), LOC123085742 (A0A3B6HVJ0), LOC123091386 (A0A3B6ILZ9), LOC123090631 (A0A3B6IM05), LOC123092259 (A0A3B6ITJ8), LOC123095662 (A0A3B6JDJ4), LOC123096357 (A0A3B6JEP5), LOC123097599 (A0A3B6JKB8), LOC123111195 (A0A3B6LJK2)
  pyruvate + ATP = phosphoenolpyruvate + ADP + H(+) [RHEA:18157]

Not placed at a step:
Other members. Genes: M4Q9V0, M4QAZ4, TraesCS3D02G331500 (A0A3B6H0H7), LOC123085386 (A0A3B6HPR6), TraesCS4A02G060000 (A0A3B6HQN1), TraesCS4A02G373800 (A0A3B6I1U1), LOC123092649 (A0A3B6IV00), LOC123097957 (A0A3B6JIZ2), LOC123102003 (A0A3B6KAJ3), LOC123101998 (A0A3B6KBC7), LOC123102428 (A0A3B6KDD9), TraesCS5A02G188100 (A0A3B6KG51), LOC123110114 (A0A3B6LDF8), LOC123110113 (A0A3B6LF76), LOC123110593 (A0A3B6LFH5), LOC123111836 (A0A3B6LK51), LOC123119121 (A0A3B6MII9), LOC123119125 (A0A3B6MJW6), LOC123119629 (A0A3B6MLW1), LOC123121400 (A0A3B6MPZ1), LOC123128178 (A0A3B6NSU4), TraesCS6D02G201300 (A0A3B6QF59), LOC123149998 (A0A3B6R8C7), LOC123150564 (A0A3B6RDL2), LOC123165975 (A0A3B6TCT1)
